Pathway: Viral life cycle - HIV-1 - Hymenobacter monticola
KEGG pathway hmt03250
Organism: Hymenobacter monticola (Prokaryotes > Bacteria > Bacteroidota > Hymenobacter)
The steps and any description are KEGG's general ones. This genome's genes are matched to them by orthology.
Class: Genetic Information Processing > Information processing in viruses

Genes
MTP16_09555: FKBP-type peptidyl-prolyl cis-trans isomerase [K03767; EC 5.2.1.8]
